Chromatin organisation > nucleosome remodeling > SWI/SNF chromatin remodeling complexes > plant-specific components > component G2481-1
Brachypodium distachyon, MapMan bin assignment (PLAZA 5.0)

Identifier: 12.4.1.3.2
Parent bin: Chromatin organisation > nucleosome remodeling > SWI/SNF chromatin remodeling complexes > plant-specific components

Genes assigned to this bin (1):
- LOC100827174 (uncharacterized LOC100827174)
